A KEGG organism pathway
Organism: Propionimicrobium sp. PCR01-08-3 (Prokaryotes > Bacteria > Actinomycetota > Propionimicrobium)
Derived from the reference map by orthology, which does not show that the pathway is active here.

[Reaction sequence 1 (genes listed for only part of it)]
1) Tetrahydrofolate <=> 5,10-Methylenetetrahydrofolate. 5,10-Methylenetetrahydrofolate + Glycine + H2O <=> Tetrahydrofolate + L-Serine (R00945, EC 2.1.2.1). Catalysed by glycine hydroxymethyltransferase: QQ658_00340.
2) 5,10-Methylenetetrahydrofolate <=> 5,10-Methenyltetrahydrofolate. 5,10-Methylenetetrahydrofolate + NADP+ <=> 5,10-Methenyltetrahydrofolate + NADPH (R01220, EC 1.5.1.5). Catalysed by methylenetetrahydrofolate dehydrogenase (NADP+) / methenyltetrahydrofolate cyclohydrolase: QQ658_02630.
3) 5,10-Methenyltetrahydrofolate <=> 10-Formyltetrahydrofolate. 5,10-Methenyltetrahydrofolate + H2O <=> 10-Formyltetrahydrofolate + H+ (R01655, EC 3.5.4.9). Catalysed by methylenetetrahydrofolate dehydrogenase (NADP+) / methenyltetrahydrofolate cyclohydrolase: QQ658_02630.
4) 10-Formyltetrahydrofolate <=> Tetrahydrofolate. Reaction R00943. No gene is listed for this step.

[Reaction sequence 2 (genes listed for only part of it)]
1) L-Methionine => S-Adenosyl-L-methionine. Orthophosphate + Diphosphate + S-Adenosyl-L-methionine <=> ATP + L-Methionine + H2O (R00177, EC 2.5.1.6). Catalysed by S-adenosylmethionine synthetase: metK (QQ658_06055).
2) S-Adenosyl-L-methionine => S-Adenosyl-L-homocysteine. Reaction R04858. No gene is listed for this step.
3) S-Adenosyl-L-homocysteine => L-Homocysteine. S-Adenosyl-L-homocysteine + H2O <=> Adenosine + L-Homocysteine (R00192, EC 3.13.2.1). Catalysed by adenosylhomocysteinase: ahcY (QQ658_02905).
4) L-Serine + L-Homocysteine => L-Cystathionine. Reaction R01290. No gene is listed for this step.

[Further reactions]
- 5-Methyltetrahydrofolate <=> Tetrahydrofolate. 5-Methyltetrahydrofolate + L-Homocysteine <=> Tetrahydrofolate + L-Methionine (R00946, EC 2.1.1.13). Catalysed by 5-methyltetrahydrofolate--homocysteine methyltransferase: metH (QQ658_06125).
- Tetrahydrofolate <=> 5,10-Methylenetetrahydrofolate. [Protein]-S8-aminomethyldihydrolipoyllysine + Tetrahydrofolate <=> Dihydrolipoylprotein + 5,10-Methylenetetrahydrofolate + Ammonia (R04125, EC 2.1.2.10). Catalysed by glycine cleavage system T protein (aminomethyltransferase): gcvT (QQ658_09155).
- 5,10-Methylenetetrahydrofolate <=> Dihydrofolate. dUMP + 5,10-Methylenetetrahydrofolate <=> Dihydrofolate + dTMP (R02101, EC 2.1.1.45). Catalysed by thymidylate synthase: QQ658_03030.
- Dihydrofolate <=> Tetrahydrofolate. Tetrahydrofolate + NAD+ <=> Dihydrofolate + NADH + H+ (R00936, EC 1.5.1.3). Catalysed by dihydrofolate reductase: QQ658_03035.
- Dihydrofolate <=> Tetrahydrofolate. Tetrahydrofolate + NADP+ <=> Dihydrofolate + NADPH + H+ (R00939, EC 1.5.1.3). Catalysed by dihydrofolate reductase: QQ658_03035.
- 5,10-Methylenetetrahydrofolate => 5-Methyltetrahydrofolate. 5-Methyltetrahydrofolate + NAD+ <=> 5,10-Methylenetetrahydrofolate + NADH + H+ (R07168, EC 1.5.1.54). Catalysed by methylenetetrahydrofolate reductase (NADH): QQ658_09015.
- 5,10-Methenyltetrahydrofolate => Folinic acid. Folinic acid <=> 5,10-Methenyltetrahydrofolate + H2O (R02300, EC 2.1.2.10). Catalysed by glycine cleavage system T protein (aminomethyltransferase): gcvT.
- Folinic acid => 5,10-Methenyltetrahydrofolate. ATP + Folinic acid + H+ <=> ADP + Orthophosphate + 5,10-Methenyltetrahydrofolate (R02301, EC 6.3.3.2). Catalysed by 5-formyltetrahydrofolate cyclo-ligase: QQ658_00540.
- 5,10-Methenyltetrahydrofolate => Tetrahydrofolate. 5'-Phosphoribosylglycinamide + 5,10-Methenyltetrahydrofolate + H2O <=> 5'-Phosphoribosyl-N-formylglycinamide + Tetrahydrofolate (R04326, EC 2.1.2.2). Catalysed by phosphoribosylglycinamide formyltransferase 1: purN (QQ658_02620).
- 10-Formyltetrahydrofolate => Tetrahydrofolate. 10-Formyltetrahydrofolate + H2O <=> Formate + Tetrahydrofolate (R00944, EC 3.5.1.10). Catalysed by formyltetrahydrofolate deformylase: QQ658_02655.
- 10-Formyltetrahydrofolate <=> Tetrahydrofolate. 10-Formyltetrahydrofolate + 5'-Phosphoribosylglycinamide <=> Tetrahydrofolate + 5'-Phosphoribosyl-N-formylglycinamide (R04325, EC 2.1.2.2). Catalysed by phosphoribosylglycinamide formyltransferase 1: purN.
- 10-Formyltetrahydrofolate <=> Tetrahydrofolate. 10-Formyltetrahydrofolate + 1-(5'-Phosphoribosyl)-5-amino-4-imidazolecarboxamide <=> Tetrahydrofolate + 1-(5'-Phosphoribosyl)-5-formamido-4-imidazolecarboxamide (R04560, EC 2.1.2.3). Catalysed by phosphoribosylaminoimidazolecarboxamide formyltransferase / IMP cyclohydrolase: purH (QQ658_02625).
- Folate => Tetrahydrofolate. Tetrahydrofolate + 2 NAD+ <=> Folate + 2 NADH + 2 H+ (R00937, EC 1.5.1.3). Catalysed by dihydrofolate reductase: QQ658_03035.
- Folate => Tetrahydrofolate. Tetrahydrofolate + 2 NADP+ <=> Folate + 2 NADPH + 2 H+ (R00940, EC 1.5.1.3). Catalysed by dihydrofolate reductase: QQ658_03035.
- Folate <=> Dihydrofolate. Dihydrofolate + NAD+ <=> Folate + NADH + H+ (R02235, EC 1.5.1.3). Catalysed by dihydrofolate reductase: QQ658_03035.
- Folate <=> Dihydrofolate. Dihydrofolate + NADP+ <=> Folate + NADPH + H+ (R02236, EC 1.5.1.3). Catalysed by dihydrofolate reductase: QQ658_03035.

[Other genes on the map]
- gcvP (QQ658_07000): aminomethyl-transferring glycine dehydrogenase [K00281; EC 1.4.4.2]
- lpdA (QQ658_07275): dihydrolipoyl dehydrogenase [K00382; EC 1.8.1.4]
- QQ658_12485: dihydrolipoyl dehydrogenase [K00382; EC 1.8.1.4]
- gcvH (QQ658_06975): glycine cleavage system protein GcvH [K02437]

[Compounds on the reference map, across all species]
Tetrahydrofolate; 5,10-Methylenetetrahydrofolate; 10-Formyltetrahydrofolate; Dihydrofolate; 5-Methyltetrahydrofolate; 5,10-Methenyltetrahydrofolate; Folate; 5-Formiminotetrahydrofolate; Folinic acid

This pathway is One carbon pool by folate - Propionimicrobium sp. PCR01-08-3.
KEGG pathway prop00670
Class: Metabolism > Metabolism of cofactors and vitamins

[Modules complete in this genome]
- Glycine cleavage system (M00621)

[Related pathways]
- Folate biosynthesis
